plastoquinol-9 biosynthesis I

Organism: Zea mays M162W
Source: MaizeGDB_E2P2_M162W E2P2 pathway table (computationally predicted pathway/genome database)

Identifier: PWY-1581
Synonyms: plastoquinone biosynthesis I; plastoquinone-9 biosynthesis I; plastoquinol biosynthesis I
Pathway class: Plastoquinol Biosynthesis
Evidence in the reference record: computational, experimental
References: PMID 11959123, 20400515

Summary (from the reference record of this pathway):
Plastoquinone, like ubiquinone, is a benzoquinone electron carrier. Plastoquinone is a member of the photosynthetic electron transport chain and is also a cofactor involved in the desaturation of phytoene in the synthesis of carotenoid, a photosynthetic pigment. It is found in higher plants, cyanobacteria and red, brown and green algae. Plastoquinone was isolated originally in in 1946 from alfalfa, but was not identified at the time. It was rediscovered in 1959 and its structure described in the same year (see [PMID 7022156]). The pathway for the biosynthesis of plastoquinone in plants starts with 3-(4-hydroxyphenyl)pyruvate, which is converted to homogentisate. homogentisate is a branching point in the formation of plastoquinones and tocopherols. The committed step in plastoquinone biosynthesis is condensation of homogentisate and all-trans-nonaprenyl diphosphate, which is catalyzed by homogentisate solanyltransferase. A different enzyme (homogentisate phytyltransferase) catalyzes the condensation of homogentisate with phytyl diphosphate, the committed step for biosynthesis of tocopherols (see vitamin E biosynthesis (tocopherols)). There is some indication that the pathway for plastoquinone biosynthesis in cyanobacteria may be different than that of plants. Inactivation of the cyanobacterial MONOMER-13901, which catalyzes the conversion of 3-(4-hydroxyphenyl)pyruvate to homogentisate, while abolishing tocopherol biosynthesis, had no effect on the synthesis of plastoquinone [PMID 12123828]. This finding suggests that plastoquinone may be synthesized in cyanobacteria by a different pathway. However, such an alternative pathway has not been described.

Reaction steps:
1. 3-(4-hydroxyphenyl)pyruvate + dioxygen => CO2 + homogentisate (EC 1.13.11.27; 4-HYDROXYPHENYLPYRUVATE-DIOXYGENASE-RXN)
   enzyme: 4-hydroxyphenylpyruvate dioxygenase, encoded by Zm00033ab246380, Zm00033ab323040
2. all-trans-nonaprenyl diphosphate + homogentisate + H+ => 2-methyl-6-all-trans-nonaprenyl-1,4-benzoquinol + CO2 + diphosphate (EC 2.5.1.117; RXN-2761)
   enzyme: homogentisate solanesyltransferase, encoded by Zm00033ab098720, Zm00033ab113200, Zm00033ab259300, Zm00033ab260990
3. S-adenosyl-L-methionine + 2-methyl-6-all-trans-nonaprenyl-1,4-benzoquinol => plastoquinol-9 + S-adenosyl-L-homocysteine + H+ (EC 2.1.1.295; RXN-2762)
   enzyme: 2-methyl-6-phytyl-1,4-hydroquinone methyltransferase, encoded by Zm00033ab033640

Genes (7): Zm00033ab246380, Zm00033ab323040, Zm00033ab098720, Zm00033ab113200, Zm00033ab259300, Zm00033ab260990, Zm00033ab033640
